chorismate biosynthesis from 3-dehydroquinate

Organism: Oryza punctata
Source: OpunctataCyc enzyme list, placed on PMN pathways by enzyme name (computationally predicted pathway/genome database)

Reaction steps:
1. 3-dehydroquinate => H2O + 3-dehydroshikimate (EC 4.2.1.10; 3-DEHYDROQUINATE-DEHYDRATASE-RXN)
   no enzyme is linked to this step in the database
2. H+ + 3-dehydroshikimate + NADPH => shikimate + NADP+ (EC 1.1.1.25; SHIKIMATE-5-DEHYDROGENASE-RXN)
   enzyme: shikimate dehydrogenase, encoded by OPUNC12G13120, OPUNC01G16700
3. shikimate + ATP => H+ + shikimate 3-phosphate + ADP (EC 2.7.1.71; SHIKIMATE-KINASE-RXN)
   enzyme: shikimate kinase, encoded by OPUNC02G30090, OPUNC04G24430, OPUNC06G07740, OPUNC01G15640
4. shikimate 3-phosphate + phosphoenolpyruvate => 5-enolpyruvoyl-shikimate 3-phosphate + phosphate (EC 2.5.1.19; 2.5.1.19-RXN)
   enzyme: 3-phosphoshikimate 1-carboxyvinyltransferase, encoded by OPUNC06G01960
5. 5-enolpyruvoyl-shikimate 3-phosphate => phosphate + chorismate (EC 4.2.3.5; CHORISMATE-SYNTHASE-RXN)
   enzyme: chorismate synthase, encoded by OPUNC03G10590

Genes (8): OPUNC12G13120, OPUNC01G16700, OPUNC02G30090, OPUNC04G24430, OPUNC06G07740, OPUNC01G15640, OPUNC06G01960, OPUNC03G10590

Identifier: PWY-6163
Pathway class: Chorismate Biosynthesis
Part of: chorismate biosynthesis I
Linked pathways: 3-dehydroquinate -> 3-dehydroquinate biosynthesis I
Evidence in the reference record: experimental

Summary (from the reference record of this pathway):
Background In this pathway chorismate is synthesized from 3-dehydroquinate. The pathway is found in prokaryotes (both bacteria and archaea) and several eukaryotes, including ascomycete fungi, apicomplexans, plants and algae [PMID 16963634]. However, it's starting point, 3-dehydroquinate, can be synthesized in different routes. In most microorganisms it is synthesized from D-erythrose 4-phosphate (see 3-dehydroquinate biosynthesis I), but the methanogens of the Euryarchaeota phylum utilize an alternative route [PMID 15182204] (see 3-dehydroquinate biosynthesis II (archaea)). Chorismate is an intermediate in the synthesis of the three aromatic amino acids: L-phenylalanine, L-tyrosine and L-tryptophan. These amino acids serve as substrates in other pathways for secondary metabolites such as alkaloids, flavonoids, lignin, coumarin, indole derivatives and other phenolic compounds [PMID 22296303]. Shikimate is an important intermediate in the chorismate biosynthetic pathway. It was first isolated from Japanese star anise. Shikimate is used for the production of some antiviral drugs used to halt the spread of the flu virus, but as a biosynthetic intermediate, it is usually not found in high concentrations in organisms. Shikimate can be easily harvested from the needles of several species of pine trees, and biosynthetic pathways in Escherichia coli have been enhanced to obtain sufficient amounts of the metabolite for commercial use. About this Pathway 3-deoxy-d-arabino-heptulosonate 7-phosphate synthase (DAHP synthase) catalyzes the condensation of phosphoenolpyruvate and D-erythrose 4-phosphate to form 3-deoxy-D-arabino-heptulosonate 7-phosphate (DAHP). It is a crucial enzyme that controls flux through the chorismate pathway in plants [PMID 22296303]. Three different isoforms of the enzyme encoded by aroF, aroG and aroH are expressed in Escherichia coli and these enzymes are subject to feedback inhibition by the aromatic amino acids produced [PMID 4884590]. 3-dehydroquinate synthase catalyzes the transformation of DAHP to 3-dehydroquinate (DHQ). While this reaction requires NAD as a cofactor, there is no net use of NAD as the reaction regenerates it. 3-dehydroquinate dehydratase hydrolyzes DHQ to 3-dehydroshikimate which is subsequently reduced to shikimate by shikimate dehydrogenase. Shikimate kinase catalyzes the fifth reaction in chorismate biosynthesis. The kinase forms a complex with the bifunctional DAHP synthase-chorismate mutase enzyme. The complex may serve as a regulatory unit [PMID 170268]. 5-enolpyruvoylshikimate-3-phosphate synthase catalyzes the penultimate step in chorismate biosynthesis. The synthase is activated by ammonium ions and exhibits allosteric behavior. Glyphosate (N-phosphonomethyl glycine) acts as a competitive inhibitor with respect to PEP and as a partial uncompetitive inhibitor with respect to shikimate 3-P [PMID 3111378, 7744055, 7589547]. Chorismate synthase acts in the shikimate pathway. It catalyses the conversion of 5-enolpyruvylshikimate 3-phosphate into chorismate, the key branch-point intermediate in aromatic biosynthesis.
